DTDP-L-rhamnose biosynthesis in Rhodophyticola porphyridii

Class: Carbohydrate biosynthesis. Proteins placed by automatic annotation (unreviewed entries).

Member: dTDP-4-dehydrorhamnose 3,5-epimerase (EC 5.1.3.13). Genes: rfbC (D9R08_18450, A0A3L9XVM6), rfbC (D9R08_07990, A0A3L9Y638)
  dTDP-4-dehydro-6-deoxy-alpha-D-glucose = dTDP-4-dehydro-beta-L-rhamnose [RHEA:16969]
Member: dTDP-4-dehydrorhamnose reductase (EC 1.1.1.133). Genes: rfbD (D9R08_08000, A0A3L9YIU2)
  dTDP-beta-L-rhamnose + NADP(+) = dTDP-4-dehydro-beta-L-rhamnose + NADPH + H(+) [RHEA:21796]
